PpGpp biosynthesis in Acinetobacter gandensis

Class: Purine metabolism. Proteins placed by automatic annotation (unreviewed entries).

Sub-pathway: ppGpp from GDP
Step 1 of 1: guanosine-3',5'-bis(diphosphate) 3'-diphosphatase (EC 3.1.7.2). Genes: A9J31_02250 (A0A1A7RCG2)
  guanosine 3',5'-bis(diphosphate) + H2O = GDP + diphosphate + H(+) [RHEA:14253]
